Peptidoglycan biosynthesis in Pseudomonas kielensis

Class: Cell wall biogenesis. Proteins placed by automatic annotation (unreviewed entries).

Member: D-alanine--D-alanine ligase (EC 6.3.2.4). Genes: ddl (H7995_11240, A0A7X1KXE4)
  2 D-alanine + ATP = D-alanyl-D-alanine + ADP + phosphate + H(+) [RHEA:11224]
Member: UDP-N-acetylmuramate dehydrogenase (EC 1.3.1.98). Genes: murB (H7995_21855, A0A7X1GHF3)
  UDP-N-acetyl-alpha-D-muramate + NADP(+) = UDP-N-acetyl-3-O-(1-carboxyvinyl)-alpha-D-glucosamine + NADPH + H(+) [RHEA:12248]
Member: glutamate racemase (EC 5.1.1.3). Genes: murI (H7995_21590, A0A7X1GH53)
  L-glutamate = D-glutamate [RHEA:12813]
Member: UDP-N-acetylmuramoyl-L-alanine--D-glutamate ligase (EC 6.3.2.9). Genes: murD (H7995_11220, A0A7X1GDA5)
  UDP-N-acetyl-alpha-D-muramoyl-L-alanine + D-glutamate + ATP = UDP-N-acetyl-alpha-D-muramoyl-L-alanyl-D-glutamate + ADP + phosphate + H(+) [RHEA:16429]
Member: UDP-N-acetylglucosamine 1-carboxyvinyltransferase (EC 2.5.1.7). Genes: murA (H7995_15790, A0A7X1GEZ0)
  phosphoenolpyruvate + UDP-N-acetyl-alpha-D-glucosamine = UDP-N-acetyl-3-O-(1-carboxyvinyl)-alpha-D-glucosamine + phosphate [RHEA:18681]
Member: UDP-N-acetylmuramate--L-alanine ligase (EC 6.3.2.8). Genes: murC (H7995_11235, A0A7X1KXJ6)
  UDP-N-acetyl-alpha-D-muramate + L-alanine + ATP = UDP-N-acetyl-alpha-D-muramoyl-L-alanine + ADP + phosphate + H(+) [RHEA:23372]
Member: UDP-N-acetylmuramoyl-L-alanyl-D-glutamate--2,6-diaminopimelate ligase (EC 6.3.2.13). Genes: murE (H7995_11205, A0A7X1GDB2)
  UDP-N-acetyl-alpha-D-muramoyl-L-alanyl-D-glutamate + meso-2,6-diaminopimelate + ATP = UDP-N-acetyl-alpha-D-muramoyl-L-alanyl-gamma-D-glutamyl-meso-2,6-diaminopimelate + ADP + phosphate + H(+) [RHEA:23676]
Member: peptidoglycan glycosyltransferase (EC 2.4.99.28). Genes: ftsW (H7995_11225, A0A7X1GE32), H7995_11830 (A0A7X1GEB0), H7995_08795 (A0A7X1GEC4), rodA (H7995_15110, A0A7X1GER3), pbpC (H7995_00490, A0A7X1KVW9), mtgA (H7995_05230, A0A7X1KWT4), mrcB (H7995_20090, A0A7X1KZK2)
  [GlcNAc-(1->4)-Mur2Ac(oyl-L-Ala-gamma-D-Glu-L-Lys-D-Ala-D-Ala)](n)-di-trans,octa-cis-undecaprenyl diphosphate + beta-D-GlcNAc-(1->4)-Mur2Ac(oyl-L-Ala-gamma-D-Glu-L-Lys-D-Ala-D-Ala)-di-trans,octa-cis-undecaprenyl diphosphate = [GlcNAc-(1->4)-Mur2Ac(oyl-L-Ala-gamma-D-Glu-L-Lys-D-Ala-D-Ala)](n+1)-di-trans,octa-cis-undecaprenyl diphosphate + di-trans,octa-cis-undecaprenyl diphosphate + H(+) [RHEA:23708]
Member: UDP-N-acetylmuramoyl-tripeptide--D-alanyl-D-alanine ligase (EC 6.3.2.10). Genes: murF (H7995_11210, A0A7X1GDB3)
  D-alanyl-D-alanine + UDP-N-acetyl-alpha-D-muramoyl-L-alanyl-gamma-D-glutamyl-meso-2,6-diaminopimelate + ATP = UDP-N-acetyl-alpha-D-muramoyl-L-alanyl-gamma-D-glutamyl-meso-2,6-diaminopimeloyl-D-alanyl-D-alanine + ADP + phosphate + H(+) [RHEA:28374]
Member: phospho-N-acetylmuramoyl-pentapeptide-transferase (EC 2.7.8.13). Genes: mraY (H7995_11215, A0A7X1GF17)
  UDP-N-acetyl-alpha-D-muramoyl-L-alanyl-gamma-D-glutamyl-meso-2,6-diaminopimeloyl-D-alanyl-D-alanine + di-trans,octa-cis-undecaprenyl phosphate = di-trans,octa-cis-undecaprenyl diphospho-N-acetyl-alpha-D-muramoyl-L-alanyl-D-glutamyl-meso-2,6-diaminopimeloyl-D-alanyl-D-alanine + UMP [RHEA:28386]
Member: undecaprenyldiphospho-muramoylpentapeptide beta-N-acetylglucosaminyltransferase (EC 2.4.1.227). Genes: murG (H7995_11230, A0A7X1GDG2)
  di-trans,octa-cis-undecaprenyl diphospho-N-acetyl-alpha-D-muramoyl-L-alanyl-D-glutamyl-meso-2,6-diaminopimeloyl-D-alanyl-D-alanine + UDP-N-acetyl-alpha-D-glucosamine = di-trans,octa-cis-undecaprenyl diphospho-[N-acetyl-alpha-D-glucosaminyl-(1->4)]-N-acetyl-alpha-D-muramoyl-L-alanyl-D-glutamyl-meso-2,6-diaminopimeloyl-D-alanyl-D-alanine + UDP + H(+) [RHEA:31227]
Other members. Genes: H7995_09195 (A0A7X1GCI4), H7995_10125 (A0A7X1GD19), ftsI (H7995_11200, A0A7X1GDD1), H7995_15125 (A0A7X1GER1), mrdA (H7995_15105, A0A7X1GGP9), H7995_22285 (A0A7X1GHE5), mrdA (H7995_23275, A0A7X1GHR5), murJ (H7995_20405, A0A7X1KZ71)
